Sec pathway in Halosolutus gelatinilyticus SQT-29-1

Genome GCF_023028105.1 (Euryarchaeota); 4 of 9 orthologous groups present.

- SecY, Preprotein translocase subunit SecY (COG0201): MUH00_RS00420 (WP_247001572.1, 489 aa)
- Srp, Signal recognition particle GTPase Srp/Ffh (COG0541): MUH00_RS08375 (WP_247003638.1, 462 aa)
- FtsY, Signal recognition particle GTPase FtsY (COG0552): MUH00_RS08485 (WP_247003660.1, 487 aa)
- Oxa1, Archaeal membrane insertase Oxa1/YidC (COG1422): MUH00_RS00330 (WP_247001536.1, 315 aa), MUH00_RS01545 (WP_247001988.1, 316 aa)
Not found in this genome: SecA (COG0653), SecB (COG1952), SecE (COG0690), SecG (COG1314), YidC (COG0706)
